RNA polymerase in Methylocystis SC2

Genome GCF_000304315.1 (Alphaproteobacteria); 7 of 16 orthologous groups present.

- RpoA, DNA-directed RNA polymerase, alpha subunit/40 kD subunit (COG0202): BN69_RS06335 (WP_014890739.1, 339 aa)
- RpoB, DNA-directed RNA polymerase, beta subunit/140 kD subunit (COG0085): BN69_RS14425 (WP_014892372.1, 1378 aa)
- RpoC, DNA-directed RNA polymerase, beta' subunit/160 kD subunit (COG0086): BN69_RS14420 (WP_041927408.1, 1392 aa)
- RpoD, DNA-directed RNA polymerase, sigma subunit (sigma70/sigma32) (COG0568): BN69_RS02130 (WP_173370385.1, 293 aa), BN69_RS07775 (WP_014891037.1, 671 aa), BN69_RS14495 (WP_014892386.1, 292 aa)
- RpoE, DNA-directed RNA polymerase specialized sigma subunit, sigma24 family (COG1595): BN69_RS06985 (WP_014890870.1, 279 aa), BN69_RS09640 (WP_014891407.1, 262 aa), BN69_RS09650 (WP_014891409.1, 184 aa), BN69_RS11005 (WP_014891686.1, 271 aa), BN69_RS11015 (WP_014891688.1, 189 aa), BN69_RS11625 (WP_244434927.1, 238 aa), BN69_RS11785 (WP_173370395.1, 337 aa), BN69_RS18180 (WP_014893122.1, 191 aa), BN69_RS18525 (WP_256364782.1, 177 aa)
- RpoN, DNA-directed RNA polymerase specialized sigma subunit, sigma54 homolog (COG1508): BN69_RS10985 (WP_041926932.1, 521 aa)
- RpoZ, DNA-directed RNA polymerase, subunit K/omega (COG1758): BN69_RS05440 (WP_014890559.1, 128 aa)
Not found in this genome: RpoE (COG3343), RpoEps (COG5503), RpoF (COG1460), FliA (COG1191), RPB5 (COG2012), RPB7 (COG1095), RPB9 (COG1594), RPB11 (COG1761), RPC10 (COG1996)
